Folate transport and metabolism - Aeromonas simiae
KEGG pathway asim04981
Organism: Aeromonas simiae (Prokaryotes > Bacteria > other Gammaproteobacteria > Aeromonas)
Derived from the reference map by orthology, which does not show that the pathway is active here.
Class: Organismal Systems > Digestive system

Genes
  FE240_11255: 5-formyltetrahydrofolate cyclo-ligase [K01934; EC 6.3.3.2]
  folA (FE240_01430): type 3 dihydrofolate reductase [K00287; EC 1.5.1.3]
  FE240_04175: serine hydroxymethyltransferase [K00600; EC 2.1.2.1]
  thyA (FE240_16000): thymidylate synthase [K00560; EC 2.1.1.45]
  metH (FE240_16370): methionine synthase [K00548; EC 2.1.1.13]
